# Protein translocation > mitochondrion

Organism: Miscanthus sinensis
Source: MapMan bin assignment (PLAZA 5.0)

Protein translocation > mitochondrion > outer mitochondrion membrane TOM translocation system (24):
Misin01G136200, Misin01G154800, Misin01G369300, Misin02G140700, Misin02G150100, Misin02G193800, Misin02G359700, Misin05G204100, Misin05G246600, Misin05G410800, Misin06G110600, Misin06G110800, Misin06G238700, Misin06G378900, Misin07G278100, Misin07G474900, Misin07G555500, Misin09G089100, Misin13G141200, Misin14G113900, Misin15G148500, MisinT029500, MisinT030100, MisinT383600

Protein translocation > mitochondrion > outer mitochondrion membrane SAM insertion system (12):
Misin06G310500, Misin14G018300, Misin15G038800, Misin15G038900, Misin15G039000, Misin16G169900, Misin17G176400, Misin18G083200, Misin19G054200, MisinT104700, MisinT178000, MisinT178100

Protein translocation > mitochondrion > inner mitochondrion membrane TIM translocation system (36):
- Misin02G197900
- Misin02G049000
- Misin08G263300
- Misin06G363600
- Misin01G319400
- Misin01G413900
- Misin04G142000
- Misin04G406400
- Misin02G394900
- MisinT409800
- Misin06G270500
- Misin01G175300
- Misin06G074700
- Misin04G355200
- Misin13G043100
- Misin07G129200
- Misin03G299000
- MisinT342800
- Misin04G363400
- Misin05G068200
- Misin07G320400
- Misin02G308600
- Misin02G308500
- Misin12G188100
- Misin01G319500
- Misin05G279300
- MisinT416000
- Misin02G165400
- Misin01G200100
- Misin02G490900
- MisinT202400
- MisinT186700
- Misin01G510400
- Misin17G201900
- Misin07G440000
- Misin06G392800

Protein translocation > mitochondrion > inner mitochondrion membrane TIM22 insertion system (19):
- Misin01G023000
- Misin01G385200
- Misin01G510100
- Misin02G017400
- Misin02G378200
- Misin02G491100
- Misin03G069400
- Misin04G091300
- Misin07G261400
- Misin07G445100
- Misin08G241500
- Misin13G160500
- Misin14G110600
- Misin15G008700
- Misin15G145100
- Misin15G145200
- Misin16G007000
- MisinT154600
- MisinT487600

Protein translocation > mitochondrion > inner mitochondrion membrane presequence-dependent insertion system (4):
- Misin01G304000
- Misin02G293500
- Misin01G511400
- Misin02G488600

Identifier: 23.2
Parent bin: Protein translocation
Child terms with annotated genes: Protein translocation > mitochondrion > outer mitochondrion membrane TOM translocation system (24); Protein translocation > mitochondrion > outer mitochondrion membrane SAM insertion system (12); Protein translocation > mitochondrion > inner mitochondrion membrane TIM translocation system (36); Protein translocation > mitochondrion > inner mitochondrion membrane TIM22 insertion system (19); Protein translocation > mitochondrion > inner mitochondrion membrane presequence-dependent insertion system (4)
